L-glutamate biosynthesis via GLT pathway in Boletus reticuloceps

Class: Amino-acid biosynthesis. Proteins placed by automatic annotation (unreviewed entries).

Sub-pathway: L-glutamate from 2-oxoglutarate and L-glutamine (NAD(+) route)
Step 1 of 1: glutamate synthase (NADH) (EC 1.4.1.14). Genes: JVT61DRAFT_11498 (A0A8I2YWP1)
  2 L-glutamate + NAD(+) = L-glutamine + 2-oxoglutarate + NADH + H(+) [RHEA:13753]
